Pathway: beta-Alanine metabolism - Nocardioides daphniae
KEGG pathway ndp00410
Organism: Nocardioides daphniae (Prokaryotes > Bacteria > Actinomycetota > Nocardioides)
Genes are placed on KEGG's reference pathway by orthology. The organism may not use every step.
Class: Metabolism > Metabolism of other amino acids

## Reactions
Propanoyl-CoA <=> Propenoyl-CoA. Propanoyl-CoA + Oxygen <=> Propenoyl-CoA + Hydrogen peroxide (R12356, EC 1.3.3.6). Catalysed by acyl-CoA oxidase: E2C04_15875.
Propenoyl-CoA <=> 3-Hydroxypropionyl-CoA. 3-Hydroxypropionyl-CoA <=> Propenoyl-CoA + H2O (R03045, EC 4.2.1.17). Catalysed by enoyl-CoA hydratase: E2C04_11755.
beta-Alanine => Pantothenate. ATP + (R)-Pantoate + beta-Alanine <=> AMP + Diphosphate + Pantothenate (R02473, EC 6.3.2.1). Catalysed by pantoate--beta-alanine ligase: E2C04_15780.
L-Aspartate => beta-Alanine. L-Aspartate <=> beta-Alanine + CO2 (R00489, EC 4.1.1.11). Catalysed by aspartate 1-decarboxylase: E2C04_15775.
3-Aminopropanal => beta-Alanine. 3-Aminopropanal + NAD+ + H2O <=> beta-Alanine + NADH + H+ (R00904, EC 1.2.1.3). Catalysed by aldehyde dehydrogenase (NAD+): E2C04_13190.
4-Aminobutyraldehyde => 4-Aminobutanoate. 4-Aminobutyraldehyde + NAD+ + H2O <=> 4-Aminobutanoate + NADH + H+ (R02549, EC 1.2.1.3). Catalysed by aldehyde dehydrogenase (NAD+): E2C04_13190.
